7-cyano-7-deazaguanine biosynthesis in Methylacidimicrobium tartarophylax

Class: Purine metabolism. Proteins placed by automatic annotation (unreviewed entries).

Member: 6-carboxytetrahydropterin synthase (EC 4.1.2.50). Genes: queD (MAMT_02140, A0A5E6MG99)
  7,8-dihydroneopterin 3'-triphosphate + H2O = 6-carboxy-5,6,7,8-tetrahydropterin + triphosphate + acetaldehyde + 2 H(+) [RHEA:27966]
Member: 7-carboxy-7-deazaguanine synthase (EC 4.3.99.3). Genes: queE (MAMT_02217, A0A5E6MQ74)
  6-carboxy-5,6,7,8-tetrahydropterin + H(+) = 7-carboxy-7-carbaguanine + NH4(+) [RHEA:27974]
